N(7)-methylguanine-tRNA biosynthesis in Allokutzneria albata

Class: tRNA modification. Proteins placed by automatic annotation (unreviewed entries).

Member: tRNA (guanine(46)-N(7))-methyltransferase (EC 2.1.1.33). Genes: trmB (SAMN04489726_5678, A0A1G9ZTU6)
  guanosine(46) in tRNA + S-adenosyl-L-methionine = N(7)-methylguanosine(46) in tRNA + S-adenosyl-L-homocysteine [RHEA:42708]
